Organism: Miscanthus sinensis
Source: MapMan bin assignment (PLAZA 5.0)

Genes assigned to this bin (2):
- Misin02G367700
- Misin01G381400

MapMan bin: RNA processing > organelle machinery > post-transcriptional gene expression regulation > plastidial transcript stability factor (HCF107)
Identifier: 16.11.5.5
Parent bin: RNA processing > organelle machinery > post-transcriptional gene expression regulation
